One subsystem of EMBL GEMs Pseudomonas guineae LMG 24016, a genome-scale metabolic model of Pseudomonas guineae LMG 24016: 58 reactions and 59 genes.
The model file names no subsystems; reactions are grouped by the subsystem or pathway that their identifiers have in BiGG, VMH, KEGG or MetaCyc, so a group may be only a fragment of its pathway.

1. 5-dehydro-D-gluconate reductase, EC 1.1.1.69
   5-Dehydro-D-gluconate + H+ + NADPH <=> D-Gluconate + NADP+  (cytosol)
   Genes: WP_090238738.1

2. Arabinose-5-phosphate isomerase, EC 5.3.1.13
   D-Ribulose 5-phosphate <=> D-Arabinose 5-phosphate  (cytosol)
   Genes: WP_090243420.1

3. N-acetylmuramate 6-phosphate hydrolase, EC 4.2.1.126
   N-acetylmuramate 6-phosphate + H2O => N-Acetyl-D-glucosamine 6-phosphate + D-Lactate  (cytosol)

4. Alcohol dehydrogenase (glycerol), EC 1.1.1.72
   D-Glyceraldehyde + H+ + NADH <=> Glycerol + NAD+  (cytosol)
   Genes: WP_090238810.1 or WP_090244602.1

5. Glycerol kinase, EC 2.7.1.30
   ATP + Glycerol => ADP + Glycerol 3-phosphate + H+  (cytosol)
   Genes: WP_090238670.1

6. Glycerol-3-phosphate dehydrogenase (NADP), EC 1.1.1.94
   Glycerol 3-phosphate + NADP+ <=> Dihydroxyacetone phosphate + H+ + NADPH  (cytosol)
   Genes: WP_090242249.1

7. Alcohol dehydrogenase (butanol), EC 1.1.1, 1.1.1.-
   NAD+ + Butanol <=> Butanal + H+ + NADH  (cytosol)
   Genes: WP_090244602.1

8. Aldehyde dehydrogenase (butanal, NAD)
   Butanal + H2O + NAD+ => Butyrate (n-C4:0) + 2 H+ + NADH  (cytosol)
   Genes: WP_090240864.1

9. Aldehyde dehydrogenase (phenylacetaldehyde, NAD), EC 1.2.1.5
   H2O + NAD+ + Phenylacetaldehyde <=> 2 H+ + NADH + Phenylacetic acid  (cytosol)
   Genes: WP_090240864.1

10. Phenylacetate-CoA ligase, EC 6.2.1.30
   ATP + CoA + Phenylacetic acid => AMP + Phenylacetyl-CoA + Diphosphate  (cytosol)

11. Ring 1,2-phenylacetyl-CoA epoxidase (NADPH)
   H+ + NADPH + O2 + Phenylacetyl-CoA => H2O + NADP+ + Ring 1,2-epoxyphenylacetyl-CoA  (cytosol)

12. Ring 1,2-epoxyphenylacetyl-CoA isomerase (oxepin-CoA forming)
   Ring 1,2-epoxyphenylacetyl-CoA <=> 2-oxepin-2(3H)-ylideneacetyl-CoA  (cytosol)
   Genes: WP_090241653.1

13. Oxepin-CoA hydrolase/ 3-oxo-5,6-dehydrosuberyl-CoA semialdehyde dehydrogenase (NADP+)
   2-oxepin-2(3H)-ylideneacetyl-CoA + 2 H2O + NADP+ => 3-oxo-5,6-dehydrosuberyl-CoA + 2 H+ + NADPH  (cytosol)
   Genes: WP_090238944.1

14. 3-oxo-5,6-dehydrosuberyl-CoA thiolase, EC 2.3.1.223
   3-oxo-5,6-dehydrosuberyl-CoA + CoA => 2,3-dehydroadipyl-CoA + Acetyl-CoA  (cytosol)

15. 2,3-dehydroadipyl-CoA hydratase, EC 4.2.1.17
   2,3-dehydroadipyl-CoA + H2O <=> (3S)-3-Hydroxyadipyl-CoA  (cytosol)
   Genes: WP_090242530.1 or WP_090244999.1

16. 3-hydroxyadipyl-CoA dehydrogenase (NAD+), EC 1.1.1.35
   (3S)-3-Hydroxyadipyl-CoA + NAD+ <=> H+ + NADH + 3-Oxoadipyl-CoA  (cytosol)
   Genes: WP_090244130.1

17. Aldehyde dehydrogenase (acetaldehyde, NAD), EC 1.2.1.5
   Acetaldehyde + H2O + NAD+ => Acetate + 2 H+ + NADH  (cytosol)
   Genes: WP_090239627.1 or WP_090240864.1 or WP_090243283.1 or WP_090244646.1

18. Aldehyde dehydrogenase (acetaldehyde, NADP), EC 1.2.1.5
   Acetaldehyde + H2O + NADP+ => Acetate + 2 H+ + NADPH  (cytosol)
   Genes: WP_090240864.1

19. Aldehyde dehydrogenase (propanal, NADP)
   H2O + NADP+ + Propanal => 2 H+ + NADPH + Propionate (n-C3:0)  (cytosol)
   Genes: WP_090240864.1

20. Acetate-CoA ligase (ADP-forming), EC 6.2.1.13
   ATP + CoA + Propionate (n-C3:0) => ADP + Phosphate + Propanoyl-CoA  (cytosol)
   Genes: WP_090241835.1

21. 2-methylcitrate synthase, EC 2.3.3.5
   H2O + Oxaloacetate + Propanoyl-CoA => 2-Methylcitrate + CoA + H+  (cytosol)
   Genes: WP_090241758.1

22. 2-methylcitrate dehydratase, EC 4.2.1.79
   2-Methylcitrate => Cis-2-Methylaconitate + H2O  (cytosol)

23. 2-methylisocitrate dehydratase, EC 4.2.1.99
   Cis-2-Methylaconitate + H2O <=> Methylisocitrate  (cytosol)
   Genes: WP_090242097.1

24. Methylisocitrate lyase, EC 4.1.3.30
   Methylisocitrate <=> Pyruvate + Succinate  (cytosol)
   Genes: WP_090240186.1 or WP_090241757.1

25. Phosphate acetyltransferase, EC 2.3.1.8
   Phosphate + Propanoyl-CoA => CoA + Propanoyl phosphate  (cytosol)

26. Propionate kinase, EC 2.7.2.15
   ADP + Propanoyl phosphate <=> ATP + Propionate (n-C3:0)  (cytosol)
   Genes: WP_090239658.1

27. L-fucose isomerase, EC 5.3.1.3
   D Arabinose <=> D-Ribulose  (cytosol)
   Genes: WP_090238780.1

28. Arginine deiminase, EC 3.5.3.6
   L-Arginine + H2O => L-Citrulline + Ammonium  (cytosol)
   Genes: WP_090244586.1

29. 3,5-cyclic-nucleotide phosphodiesterase
   H2O + Cyclic diguanosine monophosphate => H+ + 5-Phosphoguanylyl(3->5)guanosine  (cytosol)
   Genes: WP_090240118.1 or WP_090240421.1 or WP_090240630.1 or WP_090241034.1 or WP_090241090.1 or WP_090244095.1 or WP_090244312.1 or WP_090244548.1

30. 2,4-dihydroxyhept-2-ene-1,7-dioic acid aldolase, EC 4.1.2.52
   2,4-Dihydroxyhept-2-enedioate => Pyruvate + Succinic semialdehyde  (cytosol)

31. D(-)-tartrate dehydratase, EC 4.2.1.81
   D-tartrate => H2O + Oxaloacetate  (cytosol)
   Genes: WP_090241991.1

32. Formyl-CoA Transferase, EC 2.8.3.16
   Formyl-CoA + Oxalate <=> Formate + Oxalyl-CoA  (cytosol)
   Genes: WP_090239250.1 or WP_090241152.1

33. Hexokinase (D-mannose:ATP), EC 2.7.1.7
   ATP + D-Mannose => ADP + H+ + D-Mannose 6-phosphate  (cytosol)

34. Phosphomannomutase, EC 5.4.2.8
   D-Mannose 1-phosphate <=> D-Mannose 6-phosphate  (cytosol)
   Genes: WP_090238446.1 or WP_090240695.1

35. Hydroxypyruvate isomerase, EC 5.3.1.22
   Hydroxypyruvate <=> 2-Hydroxy-3-oxopropanoate  (cytosol)
   Genes: WP_090238700.1 or WP_090242074.1

36. Tartronate semialdehyde reductase, EC 1.1.1.60
   2-Hydroxy-3-oxopropanoate + H+ + NADH <=> (R)-Glycerate + NAD+  (cytosol)
   Genes: WP_090238703.1 or WP_090242075.1

37. Hydroxypyruvate reductase (NADH), EC 1.1.1.81
   H+ + Hydroxypyruvate + NADH => (R)-Glycerate + NAD+  (cytosol)
   Genes: WP_090242105.1 or WP_090243714.1

38. Hydroxypyruvate reductase (NADPH), EC 1.1.1.81
   H+ + Hydroxypyruvate + NADPH => (R)-Glycerate + NADP+  (cytosol)
   Genes: WP_090242105.1

39. Lactaldehyde dehydrogenase, EC 1.2.1.22
   H2O + L-Lactaldehyde + NAD+ => 2 H+ + L-Lactate + NADH  (cytosol)
   Genes: WP_090238810.1 or WP_090240864.1

40. Lacaldehyde reductase (S-propane-1,2-diol forming), EC 1.1.1.77
   H+ + L-Lactaldehyde + NADH <=> (S)-Propane-1,2-diol + NAD+  (cytosol)
   Genes: WP_090240578.1 or WP_090240935.1

41. 2-oxopent-4-enoate hydratase, EC 4.2.1.80
   H2O + 2-Oxopent-4-enoate => 4-Hydroxy-2-oxopentanoate  (cytosol)
   Genes: WP_090242403.1

42. Phosphoglycolate phosphatase, EC 3.1.3.18
   2-Phosphoglycolate + H2O => Glycolate + Phosphate  (cytosol)
   Genes: WP_090238135.1 or WP_090241621.1 or WP_090243965.1

43. Glycolate oxidase
   Glycolate + Ubiquinone-8 => Glyoxylate + Ubiquinol-8  (cytosol)
   Genes: (WP_090240751.1 and WP_090240753.1) or (WP_090240750.1 and WP_090240751.1 and WP_090240753.1)

44. Glycolate oxidase
   Glycolate + Menaquinone 8 => Glyoxylate + Menaquinol 8  (cytosol)
   Genes: (WP_090240751.1 and WP_090240753.1) or (WP_090240750.1 and WP_090240751.1 and WP_090240753.1)

45. Glycolate oxidase
   2-Demethylmenaquinone 8 + Glycolate => 2-Demethylmenaquinol 8 + Glyoxylate  (cytosol)
   Genes: (WP_090240751.1 and WP_090240753.1) or (WP_090240750.1 and WP_090240751.1 and WP_090240753.1)

46. Phosphoglucomutase, EC 5.4.2.5
   D-Glucose 1-phosphate <=> D-Glucose 6-phosphate  (cytosol)
   Genes: WP_090244544.1

47. Ribokinase, EC 2.7.1.15
   ATP + D-Ribose => ADP + H+ + Alpha-D-Ribose 5-phosphate  (cytosol)

48. Trehalose-phosphatase, EC 3.1.3.12
   H2O + Alpha,alpha'-Trehalose 6-phosphate => Phosphate + Trehalose  (cytosol)
   Genes: WP_090239658.1

49. Alpha,alpha-trehalase, EC 3.2.1.28
   H2O + Trehalose => 2 D-Glucose  (cytosol)

50. Xylose isomerase, EC 5.3.1.5
   D-Glucose <=> D-Fructose  (cytosol)

51. Hexokinase (D-fructose:ATP), EC 2.7.1.4
   ATP + D-Fructose => ADP + D-Fructose 6-phosphate + H+  (cytosol)
   Genes: WP_090240023.1

52. Alpha,alpha-trehalase (periplasm), EC 3.2.1.28
   H2O + Trehalose => 2 D-Glucose  (periplasm)

53. UDPglucose 4-epimerase, EC 5.1.3.2
   UDPglucose <=> UDPgalactose  (cytosol)
   Genes: WP_090238428.1 or WP_090243139.1

54. 3-methyl-2-oxopentanoate dehydrogenase (ferredoxin)
   (S)-3-Methyl-2-oxopentanoate + CoA + Ferredoxin (oxidized form 4:2) <=> CO2 + H+ + 2-Methylbutanoyl-CoA + Ferredoxin (reduced form 4:2)  (cytosol)

55. Gamma-glutamyl-gamma aminobutyric acid dehydrogenase, EC 1.2.1.-
   Gamma-glutamyl-gamma-butyraldehyde + H2O + NADP+ <=> Gamma-glutamyl-gamma aminobutyric acid + 2 H+ + NADPH  (cytosol)

56. Gamma-glutamyl-gamma-aminobutyric acid hydrolase, EC 3.5.1.94
   Gamma-glutamyl-gamma aminobutyric acid + H2O => 4-Aminobutanoate + L-Glutamate  (cytosol)
   Genes: WP_090241319.1

57. Gamma glutamyl putrescine synthase, EC 6.3.1.11
   ATP + L-Glutamate + Putrescine => ADP + Gamma-glutamyl-putrescine + H+ + Phosphate  (cytosol)
   Genes: WP_090239011.1 or WP_090241318.1

58. Gamma glutamyl putrescine oxidase
   Gamma-glutamyl-putrescine + H2O + O2 => Gamma-glutamyl-gamma-butyraldehyde + Hydrogen peroxide + Ammonium  (cytosol)
   Genes: WP_090241695.1

Genes: WP_090238738.1, WP_090243420.1, WP_090241835.1, WP_090238810.1, WP_090244602.1, WP_090240864.1, WP_090239627.1, WP_090243283.1, WP_090244646.1, WP_090238780.1, WP_090244586.1, WP_090240118.1, WP_090240421.1, WP_090240630.1, WP_090241034.1, WP_090241090.1, WP_090244095.1, WP_090244312.1, WP_090244548.1, WP_090242530.1, WP_090244999.1, WP_090241991.1, WP_090239250.1, WP_090241152.1, WP_090242249.1, WP_090241319.1, WP_090241695.1, WP_090239011.1, WP_090241318.1, WP_090240751.1, WP_090240753.1, WP_090240750.1, WP_090238670.1, WP_090244130.1, WP_090240023.1, WP_090238700.1, WP_090242074.1, WP_090242105.1, WP_090243714.1, WP_090240578.1, WP_090240935.1, WP_090240186.1, WP_090241757.1, WP_090241758.1, WP_090242097.1, WP_090242403.1, WP_090238944.1, WP_090238135.1, WP_090241621.1, WP_090243965.1, WP_090244544.1, WP_090238446.1, WP_090240695.1, WP_090239658.1, WP_090241653.1, WP_090238703.1, WP_090242075.1, WP_090238428.1, WP_090243139.1

Subsystem: Alternate Carbon Metabolism